A KEGG organism pathway
Organism: Metallumcola ferriviriculae (Prokaryotes > Bacteria > Clostridia > Metallumcola)
Genes are placed on KEGG's reference pathway by orthology. The organism may not use every step.
Only part of this genome's gene assignments is listed here.

[Reactions]
  Succinate + Quinone => Fumarate + Hydroquinone. Quinone + Succinate <=> Hydroquinone + Fumarate (R02164, EC 1.3.5.1). Catalysed by succinate dehydrogenase flavoprotein subunit: sdhA (MFMK1_002380); succinate dehydrogenase iron-sulfur subunit: sdhB (MFMK1_002379); succinate dehydrogenase cytochrome b subunit: MFMK1_002381.
  Ubiquinone + NADH + H+ => Ubiquinol + NAD+. Ubiquinone + NADH + H+ + 4 H+ <=> Ubiquinol + NAD+ + 4 H+ (R11945, EC 7.1.1.2). Catalysed by NADH-quinone oxidoreductase subunit A: ndhC (MFMK1_002048); NADH-quinone oxidoreductase subunit D: MFMK1_002051; NADH-quinone oxidoreductase subunit E: nuoE (MFMK1_001968), nuoE (MFMK1_003388); NADH-quinone oxidoreductase subunit H: nuoH (MFMK1_002052); NADH-quinone oxidoreductase subunit K: nuoK (MFMK1_002055); NADH-quinone oxidoreductase subunit L: nuoL (MFMK1_002056); NADH-quinone oxidoreductase subunit N: MFMK1_002058.

[Other genes on the map]
  atpB (MFMK1_000620): F-type H+-transporting ATPase subunit a [K02108]
  atpF (MFMK1_000622): F-type H+-transporting ATPase subunit b [K02109]
  atpE (MFMK1_000621): F-type H+-transporting ATPase subunit c [K02110]
  atpA (MFMK1_000624): F-type H+/Na+-transporting ATPase subunit alpha [K02111; EC 7.1.2.2, 7.2.2.1]
  atpD (MFMK1_000626): F-type H+/Na+-transporting ATPase subunit beta [K02112; EC 7.1.2.2, 7.2.2.1]

This pathway is Oxidative phosphorylation - Metallumcola ferriviriculae.
KEGG pathway dbc00190
Class: Metabolism > Energy metabolism

[Modules complete in this genome]
  F-type ATPase, prokaryotes and chloroplasts (M00157)
